Organism: Amborella trichopoda
Source: MapMan bin assignment (PLAZA 5.0)

Genes assigned to this bin (1):
- ATR1089G163

MapMan bin: Coenzyme metabolism > chlorophyll metabolism > chlorophyll catabolism > chlorophyll dephytylase (CLD)
Identifier: 7.13.2.2
Parent bin: Coenzyme metabolism > chlorophyll metabolism > chlorophyll catabolism
